Carbohydrate-active enzymes of one genome, by CAZy family (locus or protein name [GenBank protein]).
Glycoside Hydrolases (GH) in 21 proteins; GlycosylTransferases (GT) in 45 proteins; Polysaccharide Lyases (PL) in 1 proteins; Carbohydrate Esterases (CE) in 3 proteins; Carbohydrate-Binding Modules (CBM) in 10 proteins

GH2
  KFE18_01945 [QUO22383.1]
GH4
  KFE18_09600 [QUO20878.1]
GH13
  KFE18_11470 [QUO23638.1]
  KFE18_04575 [QUO22860.1]
  KFE18_06605 [QUO23221.1]
  KFE18_06235 [QUO23153.1]
GH18
  KFE18_06090 [QUO23554.1]
GH23
  KFE18_04535 [QUO22855.1]
GH25
  KFE18_09180 [QUO20801.1]
GH31
  KFE18_06240 [QUO23154.1]
GH32
  KFE18_05825 [QUO23081.1]
GH36
  KFE18_06615 [QUO23223.1]
GH77
  KFE18_03790 (MalQ) [QUO22715.1]
  KFE18_03620 (MalQ) [QUO22683.1]
GH190
  KFE18_07265 [QUO23337.1]
GHnc
  KFE18_06445 [QUO23193.1]
GT2
  KFE18_01350 [QUO22272.1]
  KFE18_07325 [QUO23348.1]
  KFE18_07315 [QUO23346.1]
  KFE18_09110 [QUO20789.1]
  KFE18_01345 [QUO22271.1]
  KFE18_08460 [QUO20670.1]
  KFE18_09340 [QUO20833.1]
  KFE18_07665 [QUO23410.1]
  KFE18_11530 [QUO21209.1]
  KFE18_09015 [QUO20773.1]
  KFE18_07320 [QUO23347.1]
  KFE18_08465 [QUO20671.1]
  KFE18_09120 [QUO20791.1]
  KFE18_09205 [QUO20806.1]
  KFE18_09200 [QUO20805.1]
  KFE18_08480 [QUO20673.1]
  KFE18_01330 [QUO22269.1]
  KFE18_09335 [QUO20832.1]
  KFE18_02295 [QUO22445.1]
  KFE18_09100 [QUO20787.1]
GT2+GT2
  KFE18_01385 [QUO22278.1]
GT4
  KFE18_09095 [QUO20786.1]
  KFE18_09360 [QUO20837.1]
  KFE18_09215 [QUO20808.1]
  KFE18_09380 [QUO20841.1]
  KFE18_08455 [QUO20669.1]
  KFE18_09225 [QUO20810.1]
GT5
  KFE18_11405 (GlgA) [QUO21188.1]
  KFE18_15685 (GlgA) [QUO21972.1]
GT11
  KFE18_09220 [QUO20809.1]
  KFE18_09435 [QUO20851.1]
GT23
  KFE18_08450 [QUO20668.1]
GT28
  KFE18_04720 [QUO22886.1]
GT35
  KFE18_04790 [QUO22899.1]
  KFE18_02220 (GlgP) [QUO22433.1]
GT51
  KFE18_07210 [QUO23328.1]
  KFE18_07205 [QUO23327.1]
GT111
  KFE18_09105 [QUO20788.1]
GT119
  KFE18_15460 [QUO21933.1]
  KFE18_08665 [QUO20709.1]
  KFE18_13465 [QUO21564.1]
  KFE18_15220 [QUO21886.1]
GT122
  KFE18_09310 [QUO20827.1]
GT125
  KFE18_09185 [QUO20802.1]
GTnc
  KFE18_09255 [QUO20816.1]
PL12
  KFE18_09365 [QUO20838.1]
CE4
  KFE18_01540 [QUO22308.1]
  KFE18_07650 [QUO23408.1]
CE9
  KFE18_12800 (NagA) [QUO21436.1]
CBM34+GH13
  KFE18_04585 [QUO22862.1]
CBM48+GH13
  KFE18_00660 [QUO22145.1]
  KFE18_03305 [QUO23533.1]
  KFE18_08430 (GlgB) [QUO23590.1]
  KFE18_11375 (GlgB) [QUO21182.1]
CBM50
  KFE18_05220 [QUO22979.1]
  KFE18_05150 [QUO22966.1]
  KFE18_05985 [QUO23111.1]
  KFE18_03780 [QUO22713.1]
  KFE18_05010 [QUO22938.1]

Together, these records describe Clostridiaceae bacterium Marseille-Q4143.